A KEGG organism pathway
Organism: Parus major (Great Tit) (Eukaryotes > Animals > Birds > Passeriformes)
Derived from the reference map by orthology, which does not show that the pathway is active here.

Genes
107211745: putative N-acetylated-alpha-linked acidic dipeptidase [K14592; EC 3.4.17.21]
SLC46A1 (107212768): proton-coupled folate transporter [K14613]
MTHFS (107209126): 5-formyltetrahydrofolate cyclo-ligase [K01934; EC 6.3.3.2]
MTHFD1 (107206040): C-1-tetrahydrofolate synthase, cytoplasmic [K00288; EC 1.5.1.5, 3.5.4.9, 6.3.4.3]
MTHFR (107213633): methylenetetrahydrofolate reductase [K25004; EC 1.5.1.53]
SLC19A1 (107207266): reduced folate transporter [K14609]
ABCC3 (107212569): canalicular multispecific organic anion transporter 2 isoform X1 [K05667]
ABCC5 (107208707): multidrug resistance-associated protein 5 isoform X1 [K05668]
ABCC1 (107211108): multidrug resistance-associated protein 1 isoform X1 [K05665; EC 7.6.2.3]
SLCO2B1 (107214126): solute carrier organic anion transporter family member 2B1 isoform X1 [K14352]
ABCC2 (107206687): canalicular multispecific organic anion transporter 1 [K05666]
ABCG2 (107203215): broad substrate specificity ATP-binding cassette transporter ABCG2 isoform X1 [K05681]
107206768: broad substrate specificity ATP-binding cassette transporter ABCG2-like isoform X1 [K05681]
FPGS (107212033): folylpolyglutamate synthase, mitochondrial isoform X1 [K01930; EC 6.3.2.17]
DHFR (107198249): dihydrofolate reductase [K00287; EC 1.5.1.3]
SHMT2 (107198611): serine hydroxymethyltransferase, mitochondrial [K00600; EC 2.1.2.1]
SHMT1 (107211103): serine hydroxymethyltransferase, cytosolic [K00600; EC 2.1.2.1]
TYMS (107200837): thymidylate synthase isoform X1 [K00560; EC 2.1.1.45]
ABCC4 (107201392): multidrug resistance-associated protein 4 isoform X1 [K05673]
107204728: folate receptor gamma-like [K13649]
107207618: folate receptor gamma-like [K13649]
SLC22A6 (107199303): solute carrier family 22 member 6 [K08203]
107216432: betaine--homocysteine S-methyltransferase 1 [K00544; EC 2.1.1.5]
MTR (107202159): methionine synthase isoform X1 [K00548; EC 2.1.1.13]

The pathway described above: Folate transport and metabolism - Parus major (Great Tit)
KEGG pathway pmaj04981
Class: Organismal Systems > Digestive system
